Photosystem I in Urbifossiella limnaea ETA A1

Genome GCF_007747215.1 (Planctomycetota); 2 of 17 orthologous groups present.

- Ycf3, Photosystem I assembly protein Ycf3, contains TPR repeats (COG5713): ETAA1_RS14860 (WP_238389446.1, 462 aa)
- Ycf37, Photosystem I assembly protein Ycf37, contains TPR repeats (COG5714): ETAA1_RS08005 (WP_145236064.1, 1036 aa)
Not found in this genome: PsaA (COG5701), PsaB (COG5702), PsaC (COG5703), PsaD (COG5704), PsaE (COG5705), PsaF (COG5706), PsaI (COG5707), PsaJ (COG5708), PsaK (COG5709), PsaL (COG5710), PsaM (COG5711), Ycf4 (COG5712), Ycf33 (COG5715), LHCA5 (COG5743), PsaX (COG5745)
